A KEGG organism pathway
Organism: Salvelinus fontinalis (brook trout) (Eukaryotes > Animals > Fishes > other Teleostei)
Derived from the reference map by orthology, which does not show that the pathway is active here.

Genes
* 129862097: cystic fibrosis transmembrane conductance regulator-like [K05031; EC 5.6.1.6]
* 129866715: cystic fibrosis transmembrane conductance regulator-like [K05031; EC 5.6.1.6]
* 129862742: ATP-binding cassette sub-family C member 8-like isoform X1 [K05032]
* 129865721: phospholipid-transporting ATPase ABCA1-like [K05641]
* abca3b (129833851): ATP-binding cassette, subfamily A (ABC1), member 3 [K05643]
* 129813677: retinal-specific phospholipid-transporting ATPase ABCA4-like [K05644]
* abca5 (129819729): ATP-binding cassette, subfamily A (ABC1), member 5 [K05648]
* tap1 (129857483): (RefSeq) antigen peptide transporter 1 [K05653; EC 7.4.2.14]
* 129819746: antigen peptide transporter 2-like [K05654; EC 7.4.2.14]
* 129831233: antigen peptide transporter 2-like [K05654; EC 7.4.2.14]
* tap2t (129857070): (RefSeq) antigen peptide transporter 2 [K05654; EC 7.4.2.14]
* abcb8 (129813711): ATP-binding cassette, subfamily B (MDR/TAP), member 8 [K05655]
* abcb10 (129828838): ATP-binding cassette, subfamily B (MDR/TAP), member 10 [K05657]
* 129837369: ATP-dependent translocase ABCB1-like isoform X1 [K05658; EC 7.6.2.2]
* 129857047: ATP-dependent translocase ABCB1-like isoform X1 [K05658; EC 7.6.2.2]
* 129859493: ATP-binding cassette sub-family B member 6-like isoform X1 [K05661]
* abcb11a (129817004): ATP-binding cassette, subfamily B (MDR/TAP), member 11 [K05664]
* 129840368: ATP-binding cassette, subfamily B (MDR/TAP), member 11 [K05664]
* abcc1 (129833061): (RefSeq) multidrug resistance-associated protein 1 isoform X1 [K05665; EC 7.6.2.3]
* abcc6b.2 (129833104): (RefSeq) multidrug resistance-associated protein 1 [K05665; EC 7.6.2.3]
* abcc6a (129839423): (RefSeq) multidrug resistance-associated protein 1 [K05665; EC 7.6.2.3]
* 129810504: ATP-binding cassette, subfamily C (CFTR/MRP), member 3 [K05667]
* abcc3 (129829002): ATP-binding cassette, subfamily C (CFTR/MRP), member 3 [K05667]
* 129821734: ATP-binding cassette, subfamily C (CFTR/MRP), member 5 [K05668]
* 129832118: ATP-binding cassette, subfamily C (CFTR/MRP), member 5 [K05668]
* wu:fb13g09 (129858187): ATP-binding cassette, subfamily C (CFTR/MRP), member 5 [K05668]
* abcc13 (129822952): ATP-binding cassette, subfamily C (CFTR/MRP), member 13 [K05670]
* 129859687: ATP-binding cassette sub-family C member 4-like isoform X1 [K05673]
* 129839122: ATP-binding cassette sub-family C member 10-like isoform X1 [K05674]
* abcd1 (129829398): (RefSeq) ATP-binding cassette sub-family D member 1 [K05675; EC 7.6.2.4]
* 129838472: ATP-binding cassette sub-family D member 2-like [K05676; EC 7.6.2.4]
* 129865285: ATP-binding cassette sub-family D member 2-like isoform X1 [K05676; EC 7.6.2.4]
* 129814251: ATP-binding cassette sub-family D member 3-like isoform X1 [K05677; EC 7.6.2.4]
* 129822907: ATP-binding cassette sub-family D member 3-like isoform X1 [K05677; EC 7.6.2.4]
* 129823932: ATP-binding cassette sub-family D member 3-like isoform X1 [K05677; EC 7.6.2.4]
* 129858953: ATP-binding cassette sub-family D member 3-like [K05677; EC 7.6.2.4]
* abcd4 (129825555): (RefSeq) ATP-binding cassette sub-family D member 4 isoform X1 [K05678; EC 7.6.2.8]
* 129821811: ATP-binding cassette, subfamily G (WHITE), member 4 [K05680]
* abcg4a (129868746): ATP-binding cassette, subfamily G (WHITE), member 4 [K05680]
* abcg5 (129828805): ATP-binding cassette, subfamily G (WHITE), member 5 (sterolin 1) [K05683]
* abcg8 (129828804): ATP-binding cassette, subfamily G (WHITE), member 8 (sterolin 2) [K05684]

Name of this pathway: ABC transporters - Salvelinus fontinalis (brook trout)
KEGG pathway sfon02010
Class: Environmental Information Processing > Membrane transport

The ATP-binding cassette (ABC) transporters form one of the largest known protein families, and are widespread in bacteria, archaea, and eukaryotes. They couple ATP hydrolysis to active transport of a wide variety of substrates such as ions, sugars, lipids, sterols, peptides, proteins, and drugs. The structure of a prokaryotic ABC transporter usually consists of three components; typically two integral membrane proteins each having six transmembrane segments, two peripheral proteins that bind and hydrolyze ATP, and a periplasmic (or lipoprotein) substrate-binding protein. Many of the genes for the three components form operons as in fact observed in many bacterial and archaeal genomes. On the other hand, in a typical eukaryotic ABC transporter, the membrane spanning protein and the ATP-binding protein are fused, forming a multi-domain protein with the membrane-spanning domain (MSD) and the nucleotide-binding domain (NBD).
